Organism: Nitratiruptor tergarcus DSM 16512. Proteins placed by automatic annotation (unreviewed entries).

Sub-pathway: spermidine from putrescine
Step 1 of 1: spermidine synthase (EC 2.5.1.16). Genes: speE (SAMN05660197_0518, A0A1W1WRC4)
  S-adenosyl 3-(methylsulfanyl)propylamine + putrescine = S-methyl-5'-thioadenosine + spermidine + H(+) [RHEA:12721]

Pathway: spermidine biosynthesis (amine and polyamine biosynthesis) in Nitratiruptor tergarcus DSM 16512.
